Organism: Physcomitrium patens
Source: MapMan bin assignment (MapMan store resource 542)

Component COX11 (1):
pp3c16_1230v3.1

Component COX14 (1):
pp3c4_26460v3.1

Component COX15 (1):
pp3c7_5710v3.1

Component COX16 (1):
pp3c5_20880v3.1

Component COX17 (2):
pp3c15_5560v3.1, pp3c9_3410v3.1

Membrane insertase component COX18/Oxa1 (1):
pp3c11_26830v3.1

Component COX19 (1):
pp3c14_6840v3.1

Component SURF1 (1):
pp3c5_4480v3.1

Metallochaperone component HCC/SCO1 (1):
pp3c5_17200v3.1

MapMan bin: Cellular respiration > oxidative phosphorylation > cytochrome c oxidase complex > accessory assembly components
Identifier: 2.4.5.3
Parent bin: Cellular respiration > oxidative phosphorylation > cytochrome c oxidase complex
Child terms with annotated genes: Cellular respiration > oxidative phosphorylation > cytochrome c oxidase complex > accessory assembly components > component COX11 (1); Cellular respiration > oxidative phosphorylation > cytochrome c oxidase complex > accessory assembly components > component COX14 (1); Cellular respiration > oxidative phosphorylation > cytochrome c oxidase complex > accessory assembly components > component COX15 (1); Cellular respiration > oxidative phosphorylation > cytochrome c oxidase complex > accessory assembly components > component COX16 (1); Cellular respiration > oxidative phosphorylation > cytochrome c oxidase complex > accessory assembly components > component COX17 (2); Cellular respiration > oxidative phosphorylation > cytochrome c oxidase complex > accessory assembly components > membrane insertase component COX18/Oxa1 (1); Cellular respiration > oxidative phosphorylation > cytochrome c oxidase complex > accessory assembly components > component COX19 (1); Cellular respiration > oxidative phosphorylation > cytochrome c oxidase complex > accessory assembly components > component SURF1 (1); Cellular respiration > oxidative phosphorylation > cytochrome c oxidase complex > accessory assembly components > metallochaperone component HCC/SCO1 (1)
